Phytohormone action > ethylene > perception and signal transduction
Daucus carota, MapMan bin assignment (PLAZA 5.0)

Identifier: 11.5.2
Parent bin: Phytohormone action > ethylene
Child terms with annotated genes: Phytohormone action > ethylene > perception and signal transduction > receptor protein (ETR/ERS) (7); Phytohormone action > ethylene > perception and signal transduction > receptor regulatory factor (RTE/RTH) (2); Phytohormone action > ethylene > perception and signal transduction > receptor regulatory factor (TRP1) (1); Phytohormone action > ethylene > perception and signal transduction > signal modulator (ARGOS) (2); Phytohormone action > ethylene > perception and signal transduction > signal transducer EIN2 kinase (CTR1) (1); Phytohormone action > ethylene > perception and signal transduction > signal transducer (EIN2) (2); Phytohormone action > ethylene > perception and signal transduction > EIN2-stabilizing factor (MHZ3) (2); Phytohormone action > ethylene > perception and signal transduction > signal transducer (EIN3/EIL) (2); Phytohormone action > ethylene > perception and signal transduction > EIN3-substrate-adaptor of SCF ubiquitin protein ligase complex (EBF) (3)

Phytohormone action > ethylene > perception and signal transduction > receptor protein (ETR/ERS) (7):
DCAR_002177 DCAR_002338 DCAR_002862 DCAR_012373 DCAR_012374 DCAR_017564 DCAR_030732

Phytohormone action > ethylene > perception and signal transduction > receptor regulatory factor (RTE/RTH) (2):
- DCAR_025981
- DCAR_004429

Phytohormone action > ethylene > perception and signal transduction > receptor regulatory factor (TRP1) (1):
DCAR_014726

Phytohormone action > ethylene > perception and signal transduction > signal modulator (ARGOS) (2):
- DCAR_020563
- DCAR_027488

Phytohormone action > ethylene > perception and signal transduction > signal transducer EIN2 kinase (CTR1) (1):
DCAR_009186

Phytohormone action > ethylene > perception and signal transduction > signal transducer (EIN2) (2):
DCAR_009299, DCAR_020834

Phytohormone action > ethylene > perception and signal transduction > EIN2-stabilizing factor (MHZ3) (2):
- DCAR_019524
- DCAR_020966

Phytohormone action > ethylene > perception and signal transduction > signal transducer (EIN3/EIL) (2):
- DCAR_018974
- DCAR_006623

Phytohormone action > ethylene > perception and signal transduction > EIN3-substrate-adaptor of SCF ubiquitin protein ligase complex (EBF) (3):
- DCAR_006219
- DCAR_014888
- DCAR_017808
